A KEGG organism pathway
Organism: Haliaeetus albicilla (white-tailed eagle) (Eukaryotes > Animals > Birds > Accipitriformes)
Projected from a reference pathway through KEGG orthologs, so not all of it need apply to this organism.

Genes:
- CD4 (104322098): T-cell surface glycoprotein CD4-like [K06454]
- 104312417: C-C chemokine receptor type 5-like [K04180]
- CXCR4 (104317924): C-X-C chemokine receptor type 4 [K04189]
- 104323931: hepatic lectin-like [K06563]

Name of this pathway: Virion - Human immunodeficiency virus - Haliaeetus albicilla (white-tailed eagle)
KEGG pathway hald03260
Class: Genetic Information Processing > Information processing in viruses
